Predicted complex EPB41-EPB41L3
Organism: Homo sapiens
Complex Portal accession: CPX-11730

Components:
- EPB41 (Protein 4.1, UniProt P11171)
- EPB41L3 (Band 4.1-like protein 3, UniProt Q9Y2J2)

hu.MAP: huMAP3_00103.1
Evidence: machine learning method evidence used in automatic assertion (ECO:0008004)